Escherichia coli CFSAN061763
============================

Carbohydrate-active enzymes of this genome, by CAZy family (locus or protein name [GenBank protein]).
Taxonomy ID: 562
Lineage: cellular organisms; Bacteria; Pseudomonadati; Pseudomonadota; Gammaproteobacteria; Enterobacterales; Enterobacteriaceae; Escherichia
Glycoside Hydrolases (GH) in 46 proteins; GlycosylTransferases (GT) in 44 proteins; Carbohydrate Esterases (CE) in 7 proteins; Carbohydrate-Binding Modules (CBM) in 7 proteins

GH1
  CA897_004440 [QEF62220.1]
  CA897_005350 [QEF62388.1]
  CA897_012070 [QEF63599.1]
GH2
  CA897_018225 [QEF64725.1]
  CA897_003325 (EbgA) [QEF62016.1]
  CA897_011480 (UidA) [QEF63496.1]
GH3
  CA897_014445 (NagZ) [QEF64026.1]
  CA897_008495 (BglX) [QEF62969.1]
GH4
  CA897_000105 [QEF61427.1]
  CA897_010870 [QEF63384.1]
  CA897_021640 (MelA) [QEF65326.1]
GH8
  CA897_001065 (BcsZ) [QEF61597.1]
GH13
  CA897_000820 (MalS) [QEF61553.1]
  CA897_009875 (AmyA) [QEF63200.1]
  CA897_021030 (TreC) [QEF65213.1]
GH23
  CA897_014070 (EmtA) [QEF63954.1]
  CA897_006145 (MltF) [QEF62526.1]
  CA897_004135 (MltC) [QEF65750.1]
  CA897_020035 (SltY) [QEF65043.1]
GH23+CBM50+CBM50
  CA897_018910 (MltD) [QEF64844.1]
GH24
  CA897_011815 [QEF63555.1]
  CA897_013060 [QEF63777.1]
GH25
  CA897_008650 [QEF62996.1]
GH31
  CA897_022990 (YihQ) [QEF65567.1]
  CA897_015935 [QEF64306.1]
  CA897_000315 (YicI) [QEF61460.1]
GH32
  CA897_007095 [QEF62703.1]
GH37
  CA897_001125 (TreF) [QEF61609.1]
  CA897_014020 [QEF63945.1]
GH63
  CA897_003305 [QEF62012.1]
GH73
  CA897_014580 (FlgJ) [QEF64053.1]
GH77
  CA897_001750 (MalQ) [QEF61719.1]
GH102
  CA897_004815 (MltA) [QEF62286.1]
GH103
  CA897_005425 (MltB) [QEF62403.1]
GH104
  CA897_008835 [QEF63033.1]
  CA897_007310 [QEF62744.1]
GH127
  CA897_000745 [QEF61538.1]
GH186
  CA897_014740 (MdoG) [QEF65845.1]
  CA897_012665 [QEF63707.1]
GHnc
  CA897_024180 [QEF65963.1]
  CA897_000825 [QEF61554.1]
  CA897_014495 (YceG) [QEF64036.1]
GT2
  CA897_008890 [QEF63044.1]
  CA897_009195 [QEF63095.1]
  CA897_001055 (BcsA) [QEF61595.1]
  CA897_009090 (WcaA) [QEF63075.1]
  CA897_007415 [QEF62763.1]
  CA897_014735 (MdoH) [QEF64083.1]
  CA897_009110 (WcaE) [QEF63079.1]
  CA897_018145 [QEF64711.1]
  CA897_009185 [QEF63093.1]
  CA897_000550 (WaaH) [QEF61504.1]
  CA897_014840 (PgaC) [QEF64101.1]
  CA897_007885 (ArnC) [QEF62853.1]
GT4
  CA897_009205 [QEF63097.1]
  CA897_009135 (WcaI) [QEF63083.1]
  CA897_000485 [QEF61491.1]
  CA897_009165 (WcaL) [QEF63089.1]
GT5
  CA897_001680 (GlgA) [QEF61708.1]
GT8
  CA897_000500 [QEF61494.1]
  CA897_000510 [QEF61496.1]
  CA897_000495 (WaaO) [QEF61493.1]
GT9
  CA897_000525 (RfaC) [QEF61499.1]
  CA897_000480 (RfaQ) [QEF61490.1]
  CA897_000530 (RfaF) [QEF61500.1]
GT19
  CA897_019060 (LpxB) [QEF64867.1]
GT20
  CA897_010040 (OtsA) [QEF63228.1]
GT25
  CA897_000515 [QEF61497.1]
GT26
  CA897_023425 (RffM) [QEF65640.1]
GT28
  CA897_019510 (MurG) [QEF64948.1]
GT30
  CA897_000475 [QEF61489.1]
GT35
  CA897_001685 [QEF61709.1]
  CA897_001745 (MalP) [QEF61718.1]
GT51
  CA897_002685 (MtgA) [QEF61893.1]
  CA897_019220 (MrcB) [QEF64898.1]
  CA897_006340 (PbpC) [QEF62564.1]
  CA897_001860 (MrcA) [QEF61741.1]
GT56
  CA897_023435 (RffT) [QEF65642.1]
GT83
  CA897_007870 (ArnT) [QEF62850.1]
GT107+GT107
  CA897_003920 [QEF62127.1]
GT119
  CA897_016870 (MrdB) [QEF64470.1]
  CA897_019515 (FtsW) [QEF64949.1]
GT120
  CA897_023430 (WzyE) [QEF65641.1]
GT121
  CA897_000520 [QEF61498.1]
GTnc
  CA897_009100 (WcaC) [QEF63077.1]
  CA897_017225 (NrfB) [QEF64539.1]
CE4+GH153
  CA897_014835 (PgaB) [QEF64100.1]
CE8
  CA897_016190 [QEF64355.1]
CE9
  CA897_016715 (NagA) [QEF64447.1]
  CA897_003035 (NagA) [QEF61959.1]
CE11
  CA897_019480 (LpxC) [QEF64942.1]
CEnc
  CA897_010875 (ChbG) [QEF63385.1]
  CA897_020445 [QEF65118.1]
CBM34+GH13
  CA897_017960 (MalZ) [QEF64677.1]
CBM48+GH13
  CA897_001665 (GlgB) [QEF61705.1]
  CA897_001670 (GlgX) [QEF61706.1]
CBM50
  CA897_005185 (NlpD) [QEF62356.1]
  CA897_010230 (MepM) [QEF63263.1]
  CA897_005615 (KbP) [QEF62436.1]